ecModel (Yeast-Species-GEMs, ec_Kluyveromyces_lactis_GEM): Phenylalanine metabolism
Organism: Kluyveromyces lactis
30 reactions and 13 genes.

reaction | equation | compartment | EC | gene rule | PMID
r_0172: aldehyde dehydrogenase (3-aminopropanal, NAD) | 3-aminopropanal + H2O + NAD => beta-alanine + 2 H+ + NADH | cytoplasm | 1.2.1.3 | HFD1 [Q6CVF0_KLULA] or ALD3 [YMR169C] or KLLA0_D09999g [Q6CRD3_KLULA] | -
r_2116: acetaldehyde dehydrogenase | acetaldehyde + H2O + NAD => acetate + H+ + NADH | cytoplasm | 1.2.1.3 | HFD1 [Q6CVF0_KLULA] or KLLA0_D09999g [Q6CRD3_KLULA] or ALD5 [Q6CU43_KLULA] or ALD4 [YOR374W] | -
r_0018: 2-aminoadipate transaminase | 2-oxoadipic acid + L-glutamate => 2-oxoglutarate + L-2-aminoadipate | cytoplasm | 2.6.1.39, 2.6.1.57, 2.6.1.7 | KLLA0_E00969g [Q6CPZ7_KLULA] or ARO8 [Q6CKK3_KLULA] or BNA3 [Q6CLN6_KLULA] | -
r_0681: L-erythro-4-hydroxyglutamate:2-oxoglutarate aminotransferase | 2-oxoglutarate + erythro-4-hydroxy-L-glutamic acid => 4-hydroxy-2-oxoglutarate + L-glutamate | cytoplasm | 2.6.1.1 | AAT2 [Q6CJL3_KLULA] | -
r_0538: histidinol-phosphate transaminase | 3-(imidazol-4-yl)-2-oxopropyl dihydrogen phosphate + L-glutamate => 2-oxoglutarate + L-histidinol phosphate | cytoplasm | 2.6.1.9 | HIS5 [Q6CLF0_KLULA] | -
r_0851: phenylalanine transaminase | 2-oxoglutarate + L-phenylalanine => keto-phenylpyruvate + L-glutamate | cytoplasm | 2.6.1.39, 2.6.1.57 | ARO8 [Q6CKK3_KLULA] | -
r_0854: phenylpyruvate decarboxylase | H+ + keto-phenylpyruvate => CO2 + phenylacetaldehyde | cytoplasm | 4.1.1.43 | ARO10 [Q6CPS1_KLULA] | -
r_0185: aldehyde dehydrogenase (phenylacetaldehyde, NAD) | H2O + NAD + phenylacetaldehyde => 2 H+ + NADH + phenylacetic acid | cytoplasm | 1.2.1.3 | ALD3 [YMR169C] or KLLA0_D09999g [Q6CRD3_KLULA] | -
r_2118: tryptophan transaminase | keto-phenylpyruvate + L-tryptophan => indole-3-pyruvate + L-phenylalanine | cytoplasm | 2.6.1.57, 2.6.1.7 | ARO9 [Q6CR82_KLULA] | -
r_2117: phenylalanine transaminase | L-phenylalanine + pyruvate => keto-phenylpyruvate + L-alanine | cytoplasm | 2.6.1.57, 2.6.1.7 | ARO9 [Q6CR82_KLULA] | -
r_0851_REV: phenylalanine transaminase (reversible) | keto-phenylpyruvate + L-glutamate => 2-oxoglutarate + L-phenylalanine | cytoplasm | 2.6.1.39, 2.6.1.57 | ARO8 [Q6CKK3_KLULA] | -
r_1056: tryptophan transaminase | 2-oxoglutarate + L-tryptophan => indole-3-pyruvate + L-glutamate | cytoplasm | 2.6.1.39, 2.6.1.57 | ARO8 [Q6CKK3_KLULA] | -
r_1063: tyrosine transaminase | 3-(4-hydroxyphenyl)pyruvate + L-glutamate => 2-oxoglutarate + L-tyrosine | cytoplasm | 2.6.1.39, 2.6.1.57 | ARO8 [Q6CKK3_KLULA] | -
r_0018_REV: 2-aminoadipate transaminase (reversible) | 2-oxoglutarate + L-2-aminoadipate => 2-oxoadipic acid + L-glutamate | cytoplasm | 2.6.1.39, 2.6.1.57, 2.6.1.7 | KLLA0_E00969g [Q6CPZ7_KLULA] or ARO8 [Q6CKK3_KLULA] or BNA3 [Q6CLN6_KLULA] | -
arm_r_0216_REV: aspartate transaminase (reversible) (arm) | L-glutamate + oxaloacetate => pmet_r_0216_REV | cytoplasm | - | AAT2 [Q6CJL3_KLULA] or AAT1 [Q6CK45_KLULA] | -
r_0216_REVNo1: aspartate transaminase (reversible) (No1) | 4.8393e-07 prot_Q6CJL3 + pmet_r_0216_REV => 2-oxoglutarate + L-aspartate | cytoplasm | - | AAT2 [Q6CJL3_KLULA] | -
r_1063_REV: tyrosine transaminase (reversible) | 2-oxoglutarate + L-tyrosine => 3-(4-hydroxyphenyl)pyruvate + L-glutamate | cytoplasm | 2.6.1.39, 2.6.1.57 | ARO8 [Q6CKK3_KLULA] | -
r_2119: tyrosine transaminase | 3-(4-hydroxyphenyl)pyruvate + L-alanine => L-tyrosine + pyruvate | cytoplasm | 2.6.1.57, 2.6.1.7 | ARO9 [Q6CR82_KLULA] | -
r_2119_REV: tyrosine transaminase (reversible) | L-tyrosine + pyruvate => 3-(4-hydroxyphenyl)pyruvate + L-alanine | cytoplasm | 2.6.1.57, 2.6.1.7 | ARO9 [Q6CR82_KLULA] | -
r_2117_REV: phenylalanine transaminase (reversible) | keto-phenylpyruvate + L-alanine => L-phenylalanine + pyruvate | cytoplasm | 2.6.1.57, 2.6.1.7 | ARO9 [Q6CR82_KLULA] | -
arm_r_0216: aspartate transaminase (arm) | 2-oxoglutarate + L-aspartate => pmet_r_0216 | cytoplasm | - | AAT2 [Q6CJL3_KLULA] or AAT1 [Q6CK45_KLULA] | -
r_0216No1: aspartate transaminase (No1) | pmet_r_0216 + 8.6266e-07 prot_Q6CJL3 => L-glutamate + oxaloacetate | cytoplasm | - | AAT2 [Q6CJL3_KLULA] | -
r_0216No2: aspartate transaminase (No2) | pmet_r_0216 + 8.6266e-07 prot_Q6CK45 => L-glutamate + oxaloacetate | cytoplasm | - | AAT1 [Q6CK45_KLULA] | -
r_0216_REVNo2: aspartate transaminase (reversible) (No2) | 4.8393e-07 prot_Q6CK45 + pmet_r_0216_REV => 2-oxoglutarate + L-aspartate | cytoplasm | - | AAT1 [Q6CK45_KLULA] | -
r_0218: aspartate transaminase | 2-oxoglutarate + L-aspartate => L-glutamate + oxaloacetate | peroxisome | 2.6.1.1 | AAT2 [Q6CJL3_KLULA] | -
r_1065: tyrosine transaminase | 3-(4-hydroxyphenyl)pyruvate + L-glutamate => 2-oxoglutarate + L-tyrosine | peroxisome | 2.6.1.1 | AAT2 [Q6CJL3_KLULA] | -
r_0683: L-erythro-4-hydroxyglutamate:2-oxoglutarate aminotransferase | 2-oxoglutarate + erythro-4-hydroxy-L-glutamic acid => 4-hydroxy-2-oxoglutarate + L-glutamate | peroxisome | 2.6.1.1 | AAT2 [Q6CJL3_KLULA] | -
r_0218_REV: aspartate transaminase (reversible) | L-glutamate + oxaloacetate => 2-oxoglutarate + L-aspartate | peroxisome | 2.6.1.1 | AAT2 [Q6CJL3_KLULA] | -
r_0217No1: aspartate transaminase (No1) | L-glutamate [mitochondrion] + oxaloacetate [mitochondrion] + 4.8393e-07 prot_Q6CK45 [cytoplasm] => 2-oxoglutarate [mitochondrion] + L-aspartate [mitochondrion] | several | - | AAT1 [Q6CK45_KLULA] | -
r_0682No1: L-erythro-4-hydroxyglutamate:2-oxoglutarate aminotransferase (No1) | 2-oxoglutarate [mitochondrion] + erythro-4-hydroxy-L-glutamic acid [mitochondrion] + 8.6266e-07 prot_Q6CK45 [cytoplasm] => 4-hydroxy-2-oxoglutarate [mitochondrion] + L-glutamate [mitochondrion] | several | - | AAT1 [Q6CK45_KLULA] | -